Teichoic acid biosynthesis - Emticicia sp. 21SJ11W-3
KEGG pathway emz00552
Organism: Emticicia sp. 21SJ11W-3 (Prokaryotes > Bacteria > Bacteroidota > Emticicia)
Genes are placed on KEGG's reference pathway by orthology. The organism may not use every step.
Class: Metabolism > Glycan biosynthesis and metabolism

Teichoic acids (TAs) are a class of cell surface glycopolymers found in the cell wall of Gram-positive bacteria. They are anionic polymers consisting of glycerol phosphate (GroP) or ribitol phosphate (RboP) repeat units linked by phosphodiester bonds. There are two types of teichoic acids: wall teichoic acid (WTA), which is attached to peptidoglycan by a disaccharide linkage unit, and lipoteichoic acid (LTA), which is attached to the plasma membrane by the Glc-DAG anchor. The repat units of both WTA and LTA may further be modified by glycosyl residues and/or D-alanine esters, generating structural variations.

Reactions:
- di-trans,poly-cis-Undecaprenyl diphosphate => di-trans,poly-cis-Undecaprenyl phosphate. di-trans,poly-cis-Undecaprenyl diphosphate + H2O <=> di-trans,poly-cis-Undecaprenyl phosphate + Orthophosphate (R05627, EC 3.6.1.27). Catalysed by undecaprenyl-diphosphatase: MB380_10120; undecaprenyl-diphosphatase: MB380_10695.
- UDP-N-acetyl-D-glucosamine + di-trans,poly-cis-Undecaprenyl phosphate => N-Acetyl-alpha-D-glucosaminyl-diphospho-ditrans,octacis-undecaprenol. UDP-N-acetyl-D-glucosamine + di-trans,poly-cis-Undecaprenyl phosphate <=> N-Acetyl-alpha-D-glucosaminyl-diphospho-ditrans,octacis-undecaprenol + UMP (R12859, EC 2.7.8.33). Catalysed by UDP-GlcNAc:undecaprenyl-phosphate/decaprenyl-phosphate GlcNAc-1-phosphate transferase: MB380_09475.
- N-Acetyl-alpha-D-glucosaminyl-diphospho-ditrans,octacis-undecaprenol + UDP-N-acetyl-D-mannosamine => N-Acetyl-beta-D-mannosaminyl-(1->4)-N-acetyl-alpha-D-glucosaminyl-diphospho-ditrans,octacis-undecaprenol. UDP-N-acetyl-D-mannosamine + N-Acetyl-alpha-D-glucosaminyl-diphospho-ditrans,octacis-undecaprenol <=> N-Acetyl-beta-D-mannosaminyl-(1->4)-N-acetyl-alpha-D-glucosaminyl-diphospho-ditrans,octacis-undecaprenol + UDP (R06129, EC 2.4.1.187). Catalysed by N-acetylglucosaminyldiphosphoundecaprenol N-acetyl-beta-D-mannosaminyltransferase: MB380_02445.
